A KEGG organism pathway
Organism: Pseudomonas thivervalensis (Prokaryotes > Bacteria > other Gammaproteobacteria > Pseudomonas)
The steps and any description are KEGG's general ones. This genome's genes are matched to them by orthology.
Only part of this genome's gene assignments is listed here.

Reactions
  4-Maleylacetoacetate <=> 4-Fumarylacetoacetate (R03181, EC 5.2.1.2). Catalysed by maleylacetoacetate isomerase: maiA (CE140_22970).
  4-Fumarylacetoacetate => Fumarate + Acetoacetate. Acetoacetate + Fumarate <=> 4-Fumarylacetoacetate + H2O (R01364, EC 3.7.1.2). Catalysed by fumarylacetoacetase: fahA (CE140_22975).
  Acrylamide => Acrylic acid. Acrylic acid + Ammonia <=> Acrylamide + H2O (R05551, EC 3.5.1.4). Catalysed by amidase: CE140_02695.
  2-Phenylacetamide => Phenylacetic acid. 2-Phenylacetamide + H2O <=> Phenylacetic acid + Ammonia (R02540, EC 3.5.1.4). Catalysed by amidase: CE140_02695.

Name of this pathway: Styrene degradation - Pseudomonas thivervalensis
KEGG pathway pthv00643
Class: Metabolism > Xenobiotics biodegradation and metabolism
